# Tryptophan metabolism - Microvirgula aerodenitrificans
KEGG pathway maer00380
Organism: Microvirgula aerodenitrificans (Prokaryotes > Bacteria > Betaproteobacteria > Microvirgula)
Genes are placed on KEGG's reference pathway by orthology. The organism may not use every step.
Class: Metabolism > Amino acid metabolism

Reactions
  3-Hydroxyanthranilate => Cinnavalininate. 2 3-Hydroxyanthranilate + 4 Oxygen <=> Cinnavalininate + 2 Superoxide + 2 Hydrogen peroxide + 2 H+ (R02670, EC 1.11.1.6). Catalysed by catalase: DAI18_08005.
  Indolepyruvate => Indole-3-acetaldehyde. Indolepyruvate <=> Indole-3-acetaldehyde + CO2 (R01974, EC 4.1.1.74). Catalysed by indolepyruvate decarboxylase: DAI18_11795.
  2-Oxoadipate => Glutaryl-CoA. 2-Oxoadipate + CoA + NAD+ <=> Glutaryl-CoA + CO2 + NADH + H+ (R01933, EC 1.2.1.-). Catalysed by dihydrolipoyl dehydrogenase: DAI18_15845, lpdA (DAI18_02675); 2-oxoglutarate dehydrogenase E2 component (dihydrolipoamide succinyltransferase): DAI18_02685.
  Glutaryl-CoA => Crotonoyl-CoA. Glutaryl-CoA + Electron-transferring flavoprotein <=> Crotonoyl-CoA + Reduced electron-transferring flavoprotein + CO2 (R02488, EC 1.3.8.6). Catalysed by glutaryl-CoA dehydrogenase: DAI18_09255.
  Acetoacetyl-CoA => Acetyl-CoA. 2 Acetyl-CoA <=> CoA + Acetoacetyl-CoA (R00238, EC 2.3.1.9). Catalysed by acetyl-CoA C-acetyltransferase: DAI18_07960, DAI18_14265.
